Organism: Ananas comosus
Source: MapMan bin assignment (PLAZA 5.0)

Genes assigned to this bin (13):
- Aco000805
- Aco004478
- Aco006242
- Aco008753
- Aco015458
- Aco015544
- Aco018060
- LOC109706753 (fasciclin-like arabinogalactan protein 3)
- LOC109711242 (fasciclin-like arabinogalactan protein 1)
- LOC109719971 (fasciclin-like arabinogalactan protein 12)
- LOC109720355 (fasciclin-like arabinogalactan protein 2)
- LOC109725157 (fasciclin-like arabinogalactan protein 14)
- LOC109725505 (fasciclin-like arabinogalactan protein 3)

MapMan bin: Cell wall organisation > cell wall proteins > hydroxyproline-rich glycoprotein activities > arabinogalactan-protein activities > Fasciclin-type arabinogalactan protein (FLA)
Identifier: 21.4.1.1.3
Parent bin: Cell wall organisation > cell wall proteins > hydroxyproline-rich glycoprotein activities > arabinogalactan-protein activities
